Organism: Arabidopsis thaliana
Source: MapMan bin assignment (MapMan store resource 532)

Genes assigned to this bin (2):
- TIF3B1 (translation initiation factor 3B1)
- EIF3B-2 (eukaryotic translation initiation factor 3B-2)

MapMan bin: Protein biosynthesis > translation initiation > Pre-Initiation Complex (PIC) module > eIF3 mRNA-to-PIC binding complex > component eIF3b
Identifier: 17.3.1.3.2
Parent bin: Protein biosynthesis > translation initiation > Pre-Initiation Complex (PIC) module > eIF3 mRNA-to-PIC binding complex
